A KEGG organism pathway
Organism: Pseudoalteromonas agarivorans (Prokaryotes > Bacteria > other Gammaproteobacteria > Pseudoalteromonas)
Derived from the reference map by orthology, which does not show that the pathway is active here.

[Reaction sequence 1]
(1) Phosphatidate => CDP-diacylglycerol. CTP + Phosphatidate <=> Diphosphate + CDP-diacylglycerol (R01799, EC 2.7.7.41). Catalysed by phosphatidate cytidylyltransferase: cdsA (PAGA_a1278).
(2) CDP-diacylglycerol => Phosphatidylserine. CDP-diacylglycerol + L-Serine <=> CMP + Phosphatidylserine (R01800, EC 2.7.8.8). Catalysed by CDP-diacylglycerol---serine O-phosphatidyltransferase: pssA (PAGA_a1760).
(3) Phosphatidylserine => Phosphatidylethanolamine. Phosphatidylserine <=> Phosphatidylethanolamine + CO2 (R02055, EC 4.1.1.65). Catalysed by phosphatidylserine decarboxylase: psd (PAGA_a0578).

[Further reactions]
  1,2-Diacyl-sn-glycerol => Phosphatidate. ATP + 1,2-Diacyl-sn-glycerol <=> ADP + Phosphatidate (R02240, EC 2.7.1.107). Catalysed by diacylglycerol kinase (ATP): dgkA (PAGA_a3584), dgkA (PAGA_b0566).
  Phosphatidylcholine => 1-Acyl-sn-glycero-3-phosphocholine. Phosphatidylcholine + H2O <=> 1-Acyl-sn-glycero-3-phosphocholine + Fatty acid (R01315, EC 3.1.1.4). Catalysed by phospholipase A1/A2: pldA (PAGA_a0219).
  Phosphatidylcholine => 2-Acyl-sn-glycero-3-phosphocholine. Phosphatidylcholine + H2O <=> 2-Acyl-sn-glycero-3-phosphocholine + Fatty acid (R01316, EC 3.1.1.32). Catalysed by phospholipase A1/A2: pldA.
  sn-Glycero-3-phosphocholine => sn-Glycerol 3-phosphate + Choline. sn-Glycero-3-phosphocholine + H2O <=> Choline + sn-Glycerol 3-phosphate (R01030, EC 3.1.4.46). Catalysed by glycerophosphoryl diester phosphodiesterase: glpQ (PAGA_a2781), glpQ (PAGA_a3264).
  sn-Glycerol 3-phosphate <=> Glycerone phosphate. sn-Glycerol 3-phosphate + NAD+ <=> Glycerone phosphate + NADH + H+ (R00842, EC 1.1.1.94). Catalysed by glycerol-3-phosphate dehydrogenase (NAD(P)+): gpsA (PAGA_a3438).
  1-Acyl-sn-glycerol 3-phosphate => Phosphatidate. Phosphatidate + CoA <=> 1-Acyl-sn-glycerol 3-phosphate + Acyl-CoA (R02241, EC 2.3.1.51). Catalysed by 1-acyl-sn-glycerol-3-phosphate acyltransferase: plsC (PAGA_a0662).
  sn-Glycerol 3-phosphate <=> Glycerone phosphate. sn-Glycerol 3-phosphate + NADP+ <=> Glycerone phosphate + NADPH + H+ (R00844, EC 1.1.1.94). Catalysed by glycerol-3-phosphate dehydrogenase (NAD(P)+): gpsA.
  sn-Glycerol 3-phosphate <=> Glycerone phosphate. sn-Glycerol 3-phosphate + FAD <=> Glycerone phosphate + FADH2 (R00848, EC 1.1.5.3). Catalysed by glycerol-3-phosphate dehydrogenase: glpA (PAGA_a0256).
  sn-Glycerol 3-phosphate => 1-Acyl-sn-glycerol 3-phosphate. sn-Glycerol 3-phosphate + Acyl-CoA <=> 1-Acyl-sn-glycerol 3-phosphate + CoA (R00851, EC 2.3.1.15). Catalysed by glycerol-3-phosphate O-acyltransferase: plsB (PAGA_a0178).
  CDP-glycerol => sn-Glycerol 3-phosphate. CDP-glycerol + H2O <=> CMP + sn-Glycerol 3-phosphate (R00855, EC 3.6.1.16). Catalysed by manganese-dependent ADP-ribose/CDP-alcohol diphosphatase: PAGA_a0239.
  sn-Glycerol 3-phosphate => 1-Acyl-sn-glycerol 3-phosphate. Acyl phosphate + sn-Glycerol 3-phosphate <=> 1-Acyl-sn-glycerol 3-phosphate + Orthophosphate (R12241, EC 2.3.1.275). Catalysed by acyl phosphate:glycerol-3-phosphate acyltransferase: plsY (PAGA_a2943).
  Phosphatidylserine => 2-Acyl-sn-glycero-3-phosphoserine. Phosphatidylserine + H2O <=> 2-Acyl-sn-glycero-3-phosphoserine + Fatty acid (R04034, EC 3.1.1.32). Catalysed by phospholipase A1/A2: pldA.
  Ethanolamine <=> Acetaldehyde. Ethanolamine <=> Acetaldehyde + Ammonia (R00749, EC 4.3.1.7). Catalysed by ethanolamine ammonia-lyase large subunit: eutB (PAGA_b0190); ethanolamine ammonia-lyase small subunit: eutC (PAGA_b0192).
  Phosphatidylethanolamine => 1-Acyl-sn-glycero-3-phosphoethanolamine. Phosphatidylethanolamine + H2O <=> 1-Acyl-sn-glycero-3-phosphoethanolamine + Fatty acid (R02053, EC 3.1.1.4). Catalysed by phospholipase A1/A2: pldA.
  sn-Glycero-3-phosphoethanolamine => Ethanolamine + sn-Glycerol 3-phosphate. sn-Glycero-3-phosphoethanolamine + H2O <=> Ethanolamine + sn-Glycerol 3-phosphate (R01470, EC 3.1.4.46). Catalysed by glycerophosphoryl diester phosphodiesterase: glpQ.
  Phosphatidylethanolamine => 2-Acyl-sn-glycero-3-phosphoethanolamine. Phosphatidylethanolamine + H2O <=> 2-Acyl-sn-glycero-3-phosphoethanolamine + Fatty acid (R02054, EC 3.1.1.32). Catalysed by phospholipase A1/A2: pldA.
  CDP-diacylglycerol => Phosphatidylglycerophosphate. CDP-diacylglycerol + sn-Glycerol 3-phosphate <=> CMP + Phosphatidylglycerophosphate (R01801, EC 2.7.8.5). Catalysed by CDP-diacylglycerol---glycerol-3-phosphate 3-phosphatidyltransferase: pgsA (PAGA_a2429).
  Phosphatidylglycerophosphate => Phosphatidylglycerol. Phosphatidylglycerophosphate + H2O <=> Phosphatidylglycerol + Orthophosphate (R02029, EC 3.1.3.27). Catalysed by phosphatidylglycerophosphatase A: pgpA (PAGA_a2994).

[Other genes on the map]
  pldB (PAGA_a3435): lysophospholipase [K01048; EC 3.1.1.5]

This pathway is Glycerophospholipid metabolism - Pseudoalteromonas agarivorans.
KEGG pathway paga00564
Class: Metabolism > Lipid metabolism

[Modules complete in this genome]
  Phosphatidylethanolamine (PE) biosynthesis, PA => PS => PE (M00093)
